One subsystem of EMBL GEMs Dyadobacter koreensis DSM 19938, a genome-scale metabolic model of Dyadobacter koreensis DSM 19938: 4 reactions and 8 genes.
The model file names no subsystems; reactions are grouped by the subsystem or pathway that their identifiers have in BiGG, VMH, KEGG or MetaCyc, so a group may be only a fragment of its pathway.

1. Methylglyoxal synthase, EC 4.2.3.3
   Dihydroxyacetone phosphate => Methylglyoxal + Phosphate  (cytosol)
   Genes: WP_090336919.1 or WP_090337084.1 (can also be spontaneous)

2. Aldose reductase (methylglyoxal), EC 1.1.1.-
   H+ + Methylglyoxal + Nicotinamide adenine dinucleotide phosphate - reduced => Acetol + Nicotinamide adenine dinucleotide phosphate  (cytosol)
   Genes: WP_090335729.1 or WP_090338138.1

3. Lactoylglutathione lyase, EC 4.4.1.5
   Reduced glutathione + Methylglyoxal => (R)-S-Lactoylglutathione  (cytosol)
   Genes: WP_090334308.1 or WP_090334849.1

4. Hydroxyacylglutathione hydrolase, EC 3.1.2.6
   H2O + (R)-S-Lactoylglutathione => Reduced glutathione + H+ + D-Lactate  (cytosol)
   Genes: WP_090335100.1 or WP_090342083.1

Subsystem: Methylglyoxal Metabolism